XMP biosynthesis via de novo pathway in Vibrio sagamiensis NBRC 104589

Class: Purine metabolism. Proteins placed by automatic annotation (unreviewed entries).

Sub-pathway: XMP from IMP
Step 1 of 1: IMP dehydrogenase (EC 1.1.1.205). Genes: guaB (VSA01S_26500, A0A511QGX1)
  IMP + NAD(+) + H2O = XMP + NADH + H(+) [RHEA:11708]
